A KEGG organism pathway
Organism: Astyanax mexicanus (Mexican tetra) (Eukaryotes > Animals > Fishes > Characiformes)
Projected from a reference pathway through KEGG orthologs, so not all of it need apply to this organism.

Interactions and regulation (reference wiring, genes placed by orthology)
  Key: -> activation, -| inhibition, => induced expression, =| repressed expression, --- binding, -+- dissociation, ..> indirect effect, -/- lost interaction, ... state change.
  slc8a1b group (slc8a1b, slc8a4a, slc8a2b, slc8a4b, slc8a1a, slc8a3, slc8a2a) is linked to Sodium cation and Calcium cation (relation type not given)
  Calcium cation is linked to plcd4b group (plcd4b, plcd4a, plcd1b, plcd3a, plcd1a, plcd3b, 103026030 [PLCD]) and mcu (relation type not given)
  plcd4b group is linked to itpr1a group (itpr1a, itpr1b, itpr2, itpr3) via D-myo-Inositol 1,4,5-trisphosphate
  plcd4b group is linked to prkcaa group (prkcaa, prkcab, prkcbb, prkcba, prkcg) via Diacylglycerol
  itpr1a group is linked to Calcium cation (relation type not given)
  prkcaa group is linked to Calcium cation (relation type not given)
  chrm1b group (chrm1b, chrm1a, chrm3b, chrm3a, chrm5a, chrm5b, adrb1, adrb2b, adrb2a, adrb3b, adrb3a, drd1a, drd1b, hrh2b, hrh2a, htr4, htr5ab, htr5aa, htr6, htr7c, htr7a, adora2ab, adora2b, drd5a, 103027537 [HTR4], si:dkey-247m21.3, 103021418 [HTR7], 103026670 [DRD5]) -> gnal/125806038 [GNAS]/103040890 [GNAL]
  gnal/125806038 [GNAS]/103040890 [GNAL] -> adcy1a group (adcy1a, adcy1b, adcy2a, adcy2b, adcy3a, adcy7, adcy8, 103034748 [ADCY3], 103031621 [ADCY4], si:dkey-206f10.1, si:ch211-132f19.7, 103022434 [ADCY9])
  adcy1a group is linked to prkacab group (prkacab, prkacaa, prkacba, prkacbb) via 3',5'-Cyclic AMP
  prkacab group -| pln1/103044865 [PLN] (phosphorylation)
  pln1/103044865 [PLN] -| atp2a3 group (atp2a3, atp2a2a, atp2a1l, atp2a2b, atp2a1, si:dkey-28b4.8)
  atp2a3 group is linked to Calcium cation (relation type not given)
  atp2b1a group (atp2b1a, atp2b3a, atp2b3b, atp2b2, atp2b4, atp2b1b) is linked to Calcium cation (relation type not given)
  stim1a group (stim1a, stim1b, stim2b, stim2a) -> orai1b/orai1a/orai2
  orai1b/orai1a/orai2 is linked to Calcium cation (relation type not given)
  103023913 [SLN] -| atp2a3 group
  The complex of vdac1 group (vdac1, vdac2, vdac3, 103040512 [VDAC2], zgc:56235) + ppifa/ppifb + slc25a5 group (slc25a5, slc25a4, slc25a6, 103023085 [SLC25A4S], si:dkey-251i10.1) is linked to Calcium cation (relation type not given)
  tnnc1b group (tnnc1b, tnnc1a, tnnc2.1, 103023479 [TNNC1], 103044421 [TNNC2]) is linked to Calcium cation (relation type not given)
  cacna1c group (cacna1c, cacna1db, cacna1da, cacna1fb, cacna1fa, cacna1sb, cacna1sa) is linked to Calcium cation (relation type not given)
  cacna1c group -> ryr1a group (ryr1a, ryr2a, ryr2b, ryr3, 103022324 [RYR1], 103030706 [RYR3])
  ryr1a group is linked to Calcium cation (relation type not given)
  cacna1aa group (cacna1aa, cacna1ab, cacna1ba, cacna1bb, cacna1eb, cacna1ea) is linked to Calcium cation (relation type not given)
  cacna1g group (cacna1g, cacna1ha, cacna1ia, 103032203 [CACNA1I]) is linked to Calcium cation (relation type not given)
  chrna11 group (chrna11, chrna8, chrna7a, grin1a, grin1b, grin2ab, grin2aa, grin2bb, grin2ba, grin2ca, grin2cb, grin2da, grin2db, grin3a, grin3bb, grin3ba, p2rx1, p2rx2, p2rx4a, p2rx8, p2rx5, 103033738 [CHRNA7]) is linked to Calcium cation (relation type not given)
  hrc --- trdn
  hrc --- atp2a3 group
  phkg1b group (phkg1b, phkg2, phkg1a, phkb, phka2, phka1a) --- calm3b group (calm3b, calm3a, calm2a, calml4a, calml4b, calm1b, calm2b, calm1a, 103025738 [CALM])
  calm3b group -> mylk3 group (mylk3, mylka, mylk2, mylk4b, mylk5, mylkb, mylk4a, 103022402 [MYLK]); pde1ca/pde1a; adcy1b group (adcy1a, adcy1b, adcy3a, adcy8, 103034748 [ADCY3], si:dkey-206f10.1, si:ch211-132f19.7)
  calm3b group is linked to Calcium cation (relation type not given)
  calm3b group --- nos1/103026958 [NOS2]/103031688 [NOS2]
  ppp3ca group (ppp3ca, ppp3cca, ppp3cb, ppp3ccb, ppp3r1a, ppp3r1b, 103021658 [PPP3C]) --- calm3b group
  ppp3ca group -> nfatc1 group (nfatc1, nfatc2a, nfatc3a, nfatc3b, nfatc4, 103045210 [NFATC1], 103034389 [NFATC2]); tfeb (dephosphorylation)
  camk1a group (camk1a, camk1gb, camk1da, camk1b, camk1db, camk1ga, camk2d2, camk2g1, camk2b2, camk2d1, camk2b1, camk2g2, camk2a, camk4, si:ch73-60h1.1) --- calm3b group
  egf group (egf, tgfa, pdgfab, pdgfbb, pdgfba, pdgfc, pdgfd, fgf1a, fgf1b, fgf2, fgf16, fgf17, fgf22, fgf9, fgf18a, fgf20a, fgf5, fgf20b, fgf3, fgf7, fgf18b, fgf8a, fgf6a, fgf4, fgf10b, fgf24, fgf8b, fgf10a, fgf6b, fgf19, fgf21, fgf23, vegfab, vegfaa, vegfd, vegfc, ngfa, ngfb, hgfb, hgfa, mst1, gdnfb, gdnfa, 103022197 [PDGFA], 111189196 [FGF], 111191504 [FGF21], 103030564 [FGF23]) -> egfra group (egfra, erbb2, erbb3a, erbb3b, pdgfra, pdgfrb, fgfr1a, fgfr2, fgfr3, fgfr4, flt1, kdrl, flt4, kdr, ntrk1, ntrk2a, ntrk2b, ntrk3a, ntrk3b, met, mst1rb, mst1ra, ret, 103032492 [EGFR], 103029321 [ERBB4], 103033543 [ERBB4], 103038099 [ERBB4], 125785888 [ERBB4], 125785907 [ERBB4], 103022888 [FGFR1])
  egfra group -> plcg1/plcg2
  plcg1/plcg2 is linked to itpr1a group via D-myo-Inositol 1,4,5-trisphosphate
  plcg1/plcg2 is linked to prkcaa group via Diacylglycerol
  f2r group (f2r, bdkrb1, chrm1b, chrm1a, chrm2b, chrm2a, chrm3b, chrm3a, adra1aa, adra1ab, adra1ba, adra1d, hrh1, htr2ab, htr2aa, htr2cl1, htr2b, agtr1a, agtr1b, grpr, cckar, cckbra, cckbrb, cxcr4a, cxcr4b, ednraa, ednrab, tacr1a, tacr1b, tacr2, tacr3a, tacr3l, avpr1ab, avpr1aa, oxtra, oxtrb, lhcgr, ptger1b, ptger1c, ptger1a, ptger3, ptgfr, tbxa2r, ptafr, trhrb, trhr2, trhra, ltb4r2a, ltb4r2b, cysltr3, cysltr1, cysltr2b, cysltr2a, grm1a, grm1b, grm5a, grm5b, 103035934 [F2R], 111190283 [F2R], 103031022 [BDKRB2], si:dkey-63b1.1, 103041814 [BDKRB2], 103028444 [HTR2], 125798675 [HTR2], 103032512 [NTSR1], 103040187 [TACR3], 103043730 [LHCGR], 103035526 [TRHR], 103026539 [CYSLTR1]) -> gna11b group (gna11b, gna14a, 103042808 [GNAQ], 125782213 [GNA11], 125782257 [GNA15])
  gna11b group -> plcb1l group (plcb1l, plcb3, plcb4a, plcb2, 103022380 [PLCB], 103033987 [PLCB])
  plcb1l group is linked to itpr1a group via D-myo-Inositol 1,4,5-trisphosphate
  plcb1l group is linked to prkcaa group via Diacylglycerol
  111190157 [IGH]/125784505 [IGH]/125784512 [IGH] -> plcg1/plcg2
  plce1 is linked to itpr1a group via D-myo-Inositol 1,4,5-trisphosphate
  plce1 is linked to prkcaa group via Diacylglycerol
  plce1 is linked to 3',5'-Cyclic AMP (relation type not given)
  casq1a group (casq1a, casq1b, casq2, 103034202 [CASQ2]) --- the complex of trdn + unm_hu7910 + ryr1a group
  ptk2bb/ptk2ba is linked to Calcium cation (relation type not given)
  103029242 [CD38] is linked to ryr1a group via Cyclic ADP-ribose
  103029242 [CD38] is linked to ATP and NADH (relation type not given)
  103029242 [CD38] is linked to tpcn1/tpcn2 via Nicotinic acid adenine dinucleotide phosphate
  tpcn1/tpcn2 is linked to Calcium cation (relation type not given)
  sphk2/103023393 [SPHK]/103040500 [SPHK] is linked to Sphingosine 1-phosphate (relation type not given)
  1-Phosphatidyl-1D-myo-inositol 3,5-bisphosphate is linked to tpcn1/tpcn2 and mcoln1b group (mcoln1b, mcoln1a, mcoln2, mcoln3b, mcoln3a, 125782224 [MCOLN2]) (relation type not given)
  mcoln1b group is linked to Calcium cation (relation type not given)
  itpkcb group (itpkcb, itpkb, itpka, itpkca) is linked to Calcium cation (relation type not given)

Genes
  unm_hu7910 (103023508): aspartate beta-hydroxylase [K00476; EC 1.14.11.16]
  phkg1b (103023937): phosphorylase kinase gamma subunit [K00871; EC 2.7.11.19]
  phkg2 (103041098): phosphorylase kinase gamma subunit [K00871; EC 2.7.11.19]
  phkg1a (103046290): phosphorylase kinase gamma subunit [K00871; EC 2.7.11.19]
  103022402: myosin light chain kinase, smooth muscle isoform X1 [K00907; EC 2.7.11.18]
  mylk3 (103024505): myosin light chain kinase 3 isoform X1 [K00907; EC 2.7.11.18]
  mylka (103026233): myosin light chain kinase, smooth muscle [K00907; EC 2.7.11.18]
  mylk2 (103031137): myosin light chain kinase 2, skeletal/cardiac muscle isoform X1 [K00907; EC 2.7.11.18]
  mylk4b (103034955): myosin light chain kinase family member 4 isoform X1 [K00907; EC 2.7.11.18]
  mylk5 (103036671): myosin light chain kinase, smooth muscle [K00907; EC 2.7.11.18]
  mylkb (103040564): myosin light chain kinase, smooth muscle [K00907; EC 2.7.11.18]
  mylk4a (103046799): myosin light chain kinase 3 isoform X1 [K00907; EC 2.7.11.18]
  itpkcb (103032762): 1D-myo-inositol-triphosphate 3-kinase [K00911; EC 2.7.1.127]
  itpkb (103036228): 1D-myo-inositol-triphosphate 3-kinase [K00911; EC 2.7.1.127]
  itpka (103040266): 1D-myo-inositol-triphosphate 3-kinase [K00911; EC 2.7.1.127]
  itpkca (103040434): 1D-myo-inositol-triphosphate 3-kinase [K00911; EC 2.7.1.127]
  plcg1 (103023099): 1-phosphatidylinositol 4,5-bisphosphate phosphodiesterase gamma-1 [K01116; EC 3.1.4.11]
  103029242: ADP-ribosyl cyclase/cyclic ADP-ribose hydrolase 1-like [K01242; EC 3.2.2.6, 2.4.99.20]
  calm3b (103023587): calmodulin 3b (phosphorylase kinase, delta) [K02183]
  calm3a (103024819): calmodulin 3a (phosphorylase kinase, delta) [K02183]
  103025738: calglandulin [K02183]
  calm2a (103028596): calmodulin 2a (phosphorylase kinase, delta) [K02183]
  calml4a (103029589): calmodulin-like protein 4a [K02183]
  calml4b (103032770): calmodulin-like protein 4 [K02183]
  calm1b (103037741): calmodulin-1b [K02183]
  calm2b (103042400): calmodulin 2b, (phosphorylase kinase, delta) [K02183]
  calm1a (111188412): calmodulin-1a [K02183]
  ngfa (103030601): neurotrophin-7 [K02582]
  ngfb (103031633): nerve growth factor [K02582]
  prkcaa (103044047): protein kinase C, alpha, a [K02677; EC 2.7.11.13]
  prkcab (111192909): protein kinase C alpha type isoform X1 [K02677; EC 2.7.11.13]
  ntrk1 (103025260): high affinity nerve growth factor receptor isoform X1 [K03176; EC 2.7.10.1]
  103035934: proteinase-activated receptor 1-like [K03914]
  f2r (103045187): proteinase-activated receptor 1 [K03914]
  111190283: proteinase-activated receptor 1-like [K03914]
  bdkrb1 (103041516): B1 bradykinin receptor-like [K03915]
  103031022: B2 bradykinin receptor-like [K03916]
  si:dkey-63b1.1 (103041285): B2 bradykinin receptor-like [K03916]
  103041814: B2 bradykinin receptor-like [K03916]
  chrm1b (103036635): muscarinic acetylcholine receptor M3-like [K04129]
  chrm1a (103037382): muscarinic acetylcholine receptor M1-like [K04129]
  chrm2b (103021745): muscarinic acetylcholine receptor M2-like [K04130]
  chrm2a (103039136): muscarinic acetylcholine receptor M2 [K04130]
  chrm3b (103022622): LOW QUALITY PROTEIN: muscarinic acetylcholine receptor M3 [K04131]
  chrm3a (103026792): LOW QUALITY PROTEIN: muscarinic acetylcholine receptor M3-like [K04131]
  chrm5a (103025843): muscarinic acetylcholine receptor M5 [K04133]
  chrm5b (103046753): muscarinic acetylcholine receptor M5-like [K04133]
  adra1aa (103024013): adrenergic receptor alpha-1A [K04135]
  adra1ab (103037444): adrenergic receptor alpha-1A [K04135]
  adra1ba (103033427): adrenergic receptor alpha-1B [K04136]
  adra1d (103027862): adrenergic receptor alpha-1D [K04137]
  adrb1 (103043371): beta-1 adrenergic receptor [K04141]
  adrb2b (103035250): adrenergic receptor beta-2 [K04142]
  adrb2a (103041180): adrenergic receptor beta-2 [K04142]
  adrb3b (103028061): adrenergic receptor beta-3 [K04143]
  adrb3a (103047240): adrenergic receptor beta-3 [K04143]
  drd1a (103022894): D(1) dopamine receptor [K04144]
  drd1b (103040634): dopamine receptor D1b [K04144]
  hrh1 (103046355): histamine receptor H1 [K04149]
  hrh2b (103030157): histamine receptor H2 [K04150]
  hrh2a (103036158): histamine receptor H2 [K04150]
  103028444: 5-hydroxytryptamine receptor 2A [K04157]
  htr2ab (103031921): 5-hydroxytryptamine receptor 2A [K04157]
  htr2aa (103043760): 5-hydroxytryptamine receptor 2 [K04157]
  htr2cl1 (103044140): 5-hydroxytryptamine (serotonin) receptor 2C, G protein-coupled-like 1 [K04157]
  htr2b (111188243): 5-hydroxytryptamine receptor 2B [K04157]
  125798675: 5-hydroxytryptamine receptor 2A-like [K04157]
  htr4 (103021509): 5-hydroxytryptamine receptor 4 [K04160]
  103027537: 5-hydroxytryptamine receptor 4 [K04160]
  si:dkey-247m21.3 (125782413): 5-hydroxytryptamine receptor 4 [K04160]
  htr5ab (103024346): 5-hydroxytryptamine receptor 5 [K04161]
  htr5aa (103047601): 5-hydroxytryptamine receptor 5 [K04161]
  htr6 (103022140): 5-hydroxytryptamine receptor 6 [K04162]
  103021418: 5-hydroxytryptamine receptor 7 [K04163]
  htr7c (103024570): 5-hydroxytryptamine receptor 7 [K04163]
  htr7a (103024740): 5-hydroxytryptamine receptor 7 [K04163]
  agtr1a (103027188): type-1B angiotensin II receptor [K04166]
  agtr1b (103027843): type-1 angiotensin II receptor [K04166]
  grpr (103030830): gastrin-releasing peptide receptor [K04169]
  cxcr4a (103038682): C-X-C chemokine receptor type 4 [K04189]
  cxcr4b (103039830): C-X-C chemokine receptor type 4 [K04189]
  cckar (103030759): cholecystokinin A receptor [K04194]
  cckbra (103032976): cholecystokinin A receptor [K04194]
  cckbrb (103038142): cholecystokinin A receptor [K04194]
  ednraa (103047095): endothelin receptor type A [K04197]
  ednrab (107197257): endothelin receptor type A [K04197]
  103032512: neurotensin receptor type 1-like [K04211]
  tacr1a (103038103): tachykinin receptor 1 [K04222]
  tacr1b (103042892): tachykinin receptor 1 [K04222]
  tacr2 (107197244): tachykinin receptor 2 [K04223]
  103040187: tachykinin receptor 3 [K04224]
  tacr3a (103046712): tachykinin receptor 3 [K04224]
  tacr3l (103047822): tachykinin receptor 3 [K04224]
  avpr1ab (103024566): arginine vasopressin receptor 1A [K04226]
  avpr1aa (103030785): arginine vasopressin receptor 1A [K04226]
  oxtra (103033855): oxytocin receptor [K04229]
  oxtrb (103040768): oxytocin receptor [K04229]
  lhcgr (103026915): lutropin-choriogonadotropic hormone receptor [K04248]
  103043730: lutropin-choriogonadotropic hormone receptor [K04248]
  ptger1b (103030733): prostaglandin E receptor 1 [K04258]
  ptger1c (103045748): prostaglandin E receptor 1 [K04258]
  ptger1a (111193703): prostaglandin E receptor 1 [K04258]
  ptger3 (103033723): prostaglandin E receptor 3 [K04260]
  ptgfr (103028004): prostaglandin F receptor [K04262]
  tbxa2r (103027695): thromboxane A2 receptor [K04264]
  adora2ab (103047110): adenosine receptor A2a [K04266]
  adora2b (103021368): adenosine receptor A2b [K04267]
  ptafr (103025021): platelet-activating factor receptor [K04279]
  trhrb (103029490): thyrotropin-releasing hormone receptor [K04282]
  trhr2 (103031192): thyrotropin-releasing hormone receptor [K04282]
  103035526: thyrotropin-releasing hormone receptor [K04282]
  trhra (103040459): thyrotropin-releasing hormone receptor [K04282]
  ltb4r2a (103028152): leukotriene B4 receptor 2 [K04297]
  ltb4r2b (103028952): leukotriene B4 receptor 2 [K04297]
  cysltr3 (103023556): cysteinyl leukotriene receptor 1 [K04322]
  103026539: cysteinyl leukotriene receptor 1 [K04322]
  cysltr1 (103042588): cysteinyl leukotriene receptor 1 [K04322]
  cysltr2b (103035895): cysteinyl leukotriene receptor 2 [K04323]
  cysltr2a (103040330): cysteinyl leukotriene receptor 2 [K04323]
  cacna1aa (103024922): voltage-dependent P/Q-type calcium channel subunit alpha-1A isoform X18 [K04344]
  cacna1ab (103034375): calcium channel, voltage-dependent, P/Q type, alpha 1A subunit, b isoform X1 [K04344]
  prkacab (103023241): cAMP-dependent protein kinase catalytic subunit alpha [K04345; EC 2.7.11.11]
  prkacaa (103024963): protein kinase, cAMP-dependent, catalytic, alpha, genome duplicate a isoform X1 [K04345; EC 2.7.11.11]
  prkacba (103029308): protein kinase, cAMP-dependent, catalytic, beta a isoform X1 [K04345; EC 2.7.11.11]
  prkacbb (103034112): protein kinase, cAMP-dependent, catalytic, beta b [K04345; EC 2.7.11.11]
  103021658: serine/threonine-protein phosphatase 2B catalytic subunit [K04348; EC 3.1.3.16]
  ppp3ca (103032478): serine/threonine-protein phosphatase 2B catalytic subunit alpha isoform isoform X1 [K04348; EC 3.1.3.16]
  ppp3cca (103039366): protein phosphatase 3, catalytic subunit, gamma isozyme, a isoform X1 [K04348; EC 3.1.3.16]
  ppp3cb (103043949): serine/threonine-protein phosphatase 2B catalytic subunit beta isoform isoform X1 [K04348; EC 3.1.3.16]
  ppp3ccb (103046193): protein phosphatase 3, catalytic subunit, gamma isozyme, b isoform X1 [K04348; EC 3.1.3.16]
  egf (103045727): pro-epidermal growth factor [K04357]
  fgf16 (103023376): fibroblast growth factor 16 [K04358]
  fgf17 (103025711): fibroblast growth factor 17 isoform X1 [K04358]
  fgf22 (103026177): fibroblast growth factor 22 [K04358]
  fgf9 (103026554): fibroblast growth factor 4A [K04358]
  fgf18a (103029481): fibroblast growth factor 18a isoform X1 [K04358]
  fgf20a (103029952): fibroblast growth factor 20a [K04358]
  fgf5 (103030460): fibroblast growth factor 5 [K04358]
  fgf20b (103030712): fibroblast growth factor 20b [K04358]
  fgf3 (103032375): fibroblast growth factor 3 [K04358]
  fgf7 (103033484): fibroblast growth factor 7 [K04358]
  fgf18b (103034963): fibroblast growth factor 18b [K04358]
  fgf8a (103035330): fibroblast growth factor 8 precursor [K04358]
  fgf6a (103036267): fibroblast growth factor 6a [K04358]
  fgf4 (103042923): fibroblast growth factor 4 [K04358]
  fgf10b (103046526): fibroblast growth factor 10b [K04358]
  fgf24 (103046764): fibroblast growth factor 24 isoform X1 [K04358]
  fgf8b (103047603): fibroblast growth factor 8b [K04358]
  111189196: fibroblast growth factor 10-like [K04358]
  fgf10a (111191476): fibroblast growth factor 10a [K04358]
  fgf6b (125799131): fibroblast growth factor 6b [K04358]
  103022197: platelet-derived growth factor subunit A-like [K04359]
  pdgfab (103031683): platelet-derived growth factor alpha polypeptide b [K04359]
  pdgfbb (103032641): uncharacterized protein pdgfbb [K04359]
  ntrk2a (103036414): neurotrophic tyrosine kinase, receptor, type 2a [K04360; EC 2.7.10.1]
  ntrk2b (103044160): neurotrophic tyrosine kinase, receptor, type 2b [K04360; EC 2.7.10.1]
  egfra (103031629): epidermal growth factor receptor [K04361; EC 2.7.10.1]
  103032492: epidermal growth factor receptor isoform X1 [K04361; EC 2.7.10.1]
  103022888: fibroblast growth factor receptor homolog 1-like [K04362; EC 2.7.10.1]
  fgfr1a (103036914): fibroblast growth factor receptor 1-A isoform X1 [K04362; EC 2.7.10.1]
  pdgfra (103044267): platelet-derived growth factor receptor alpha [K04363; EC 2.7.10.1]
  nfatc1 (103031085): nuclear factor of activated T-cells, cytoplasmic 1 [K04446]
  103045210: nuclear factor of activated T-cells, cytoplasmic 1 [K04446]
  camk2d2 (103030568): calcium/calmodulin-dependent protein kinase type II delta 2 chain isoform X1 [K04515; EC 2.7.11.17]
  camk2g1 (103032713): calcium/calmodulin-dependent protein kinase (CaM kinase) II gamma 1 isoform X1 [K04515; EC 2.7.11.17]
  camk2b2 (103033831): calcium/calmodulin-dependent protein kinase type II subunit beta isoform X1 [K04515; EC 2.7.11.17]
  camk2d1 (103041877): calcium/calmodulin-dependent protein kinase type II delta 1 chain isoform X8 [K04515; EC 2.7.11.17]
  camk2b1 (103043420): calcium/calmodulin-dependent protein kinase (CaM kinase) II beta 1 isoform X1 [K04515; EC 2.7.11.17]
  camk2g2 (103044561): calcium/calmodulin-dependent protein kinase type II subunit gamma isoform X9 [K04515; EC 2.7.11.17]
  camk2a (103045689): calcium/calmodulin-dependent protein kinase type II subunit alpha isoform X1 [K04515; EC 2.7.11.17]
  grm1a (103045488): metabotropic glutamate receptor 1 isoform X1 [K04603]
  grm1b (103047809): metabotropic glutamate receptor 1b isoform X1 [K04603]
  grm5a (103040533): glutamate receptor, metabotropic 5a [K04604]
  grm5b (103045948): metabotropic glutamate receptor 5b [K04604]
  125806038: guanine nucleotide-binding protein G(s) subunit alpha [K04632]
  gnal (103027767): guanine nucleotide-binding protein G(olf) subunit alpha [K04633]
  103040890: guanine nucleotide-binding protein G(olf) subunit alpha isoform X1 [K04633]
  103042808: guanine nucleotide-binding protein G(q) subunit alpha [K04634]
  gna11b (103033252): guanine nucleotide-binding protein subunit alpha-11b isoform X1 [K04635]
  125782213: guanine nucleotide-binding protein G(q) subunit alpha-like isoform X1 [K04635]
  gna14a (103045202): guanine nucleotide-binding protein subunit alpha-14 [K04636]
  125782257: guanine nucleotide-binding protein subunit alpha-11-like [K04637]
  103023393: sphingosine kinase 1 [K04718; EC 2.7.1.91]
  103040500: sphingosine kinase 2-like [K04718; EC 2.7.1.91]
  sphk2 (103043132): sphingosine kinase 2 isoform X1 [K04718; EC 2.7.1.91]
  chrna11 (103026923): nicotinic acetylcholine receptor alpha-7 [K04809]
  chrna8 (103028013): nicotinic acetylcholine receptor alpha-7 [K04809]
  chrna7a (103030483): nicotinic acetylcholine receptor alpha-7 [K04809]
  103033738: nicotinic acetylcholine receptor alpha-7 [K04809]
  cacna1ba (103028778): calcium channel, voltage-dependent, N type, alpha 1B subunit, a isoform X1 [K04849]
  cacna1bb (103037904): voltage-dependent N-type calcium channel subunit alpha-1B isoform X1 [K04849]
  cacna1c (103041474): voltage-dependent L-type calcium channel subunit alpha-1C isoform X1 [K04850]
  cacna1db (103033357): voltage-dependent L-type calcium channel subunit alpha-1D isoform X1 [K04851]
  cacna1da (103043956): calcium channel, voltage-dependent, L type, alpha 1D subunit, a isoform X2 [K04851]
  cacna1eb (103024372): voltage-dependent R-type calcium channel subunit alpha-1E [K04852]
  cacna1ea (103030200): voltage-dependent calcium channel R type alpha-1E [K04852]
  cacna1fb (103033957): calcium channel, voltage-dependent, L type, alpha 1F subunit isoform X2 [K04853]
  cacna1fa (103034295): voltage-dependent L-type calcium channel subunit alpha-1F [K04853]
  cacna1g (103043155): voltage-dependent T-type calcium channel subunit alpha-1G isoform X1 [K04854]
  cacna1ha (103038138): voltage-dependent T-type calcium channel subunit alpha-1H isoform X2 [K04855]
  103032203: voltage-dependent calcium channel T type alpha-1I [K04856]
  cacna1ia (103032722): voltage-dependent T-type calcium channel subunit alpha-1I [K04856]
  cacna1sb (103022292): calcium channel, voltage-dependent, L type, alpha 1S subunit, b [K04857]
  cacna1sa (103036105): calcium channel, voltage-dependent, L type, alpha 1S subunit, a [K04857]
  itpr1a (103030168): inositol 1,4,5-trisphosphate receptor type 1 isoform X1 [K04958]
  itpr1b (103040877): inositol 1,4,5-trisphosphate receptor type 1 isoform X1 [K04958]
  itpr2 (103025600): inositol 1,4,5-trisphosphate receptor type 2 [K04959]
  itpr3 (125806068): inositol 1,4,5-trisphosphate receptor type 3 isoform X1 [K04960]
  103022324: ryanodine receptor 1 isoform X1 [K04961]
  ryr1a (103047751): ryanodine receptor 1 isoform X1 [K04961]
  ryr2a (103025966): ryanodine receptor 2 isoform X1 [K04962]
  ryr2b (103027186): ryanodine receptor 2 isoform X1 [K04962]
  103030706: ryanodine receptor 3-like isoform X1 [K04963]
  ryr3 (103045174): ryanodine receptor 3 isoform X2 [K04963]
  mcoln1b (103025916): mucolipin 1 [K04992]
  mcoln1a (103039116): mucolipin 1 [K04992]
  mcoln2 (103032784): mucolipin 2 [K04993]
  125782224: mucolipin 2 [K04993]
  mcoln3b (103027252): mucolipin 3 [K04994]
  mcoln3a (103030323): mucolipin 3 [K04994]
  erbb2 (103042851): receptor tyrosine-protein kinase erbB-2 [K05083; EC 2.7.10.1]
  erbb3a (103028053): receptor tyrosine-protein kinase erbB-3a isoform X1 [K05084; EC 2.7.10.1]
  erbb3b (103032103): receptor tyrosine-protein kinase erbB-3b [K05084; EC 2.7.10.1]
  103029321: receptor tyrosine-protein kinase erbB-4 [K05085; EC 2.7.10.1]
  103033543: receptor tyrosine-protein kinase erbB-4 [K05085; EC 2.7.10.1]
  103038099: receptor tyrosine-protein kinase erbB-4 [K05085; EC 2.7.10.1]
  125785888: receptor tyrosine-protein kinase erbB-4 [K05085; EC 2.7.10.1]
  125785907: receptor tyrosine-protein kinase erbB-4 [K05085; EC 2.7.10.1]
  pdgfrb (103036483): platelet-derived growth factor receptor beta [K05089; EC 2.7.10.1]
  fgfr2 (103024961): fibroblast growth factor receptor 2 isoform X2 [K05093; EC 2.7.10.1]
  fgfr3 (103045058): fibroblast growth factor receptor 3 isoform X1 [K05094; EC 2.7.10.1]
  fgfr4 (103029904): fibroblast growth factor receptor 4 [K05095; EC 2.7.10.1]
  flt1 (103032355): vascular endothelial growth factor receptor 1 isoform X1 [K05096; EC 2.7.10.1]
  kdrl (103038588): vascular endothelial growth factor receptor kdr-like [K05096; EC 2.7.10.1]
  flt4 (103037902): vascular endothelial growth factor receptor 3 isoform X1 [K05097; EC 2.7.10.1]
  kdr (103022603): vascular endothelial growth factor receptor 2 [K05098; EC 2.7.10.1]
  met (103023930): hepatocyte growth factor receptor isoform X1 [K05099; EC 2.7.10.1]
  mst1rb (103041797): macrophage-stimulating 1 receptor [K05100; EC 2.7.10.1]
  mst1ra (103046543): macrophage-stimulating 1 receptor [K05100; EC 2.7.10.1]
  ntrk3a (103031048): neurotrophic tyrosine kinase, receptor type 3 [K05101; EC 2.7.10.1]
  ntrk3b (103046759): neurotrophic tyrosine kinase, receptor type 3 [K05101; EC 2.7.10.1]
  ret (103028663): proto-oncogene tyrosine-protein kinase receptor Ret [K05126; EC 2.7.10.1]
  grin1a (103022478): glutamate receptor ionotropic, NMDA 1 [K05208]
  grin1b (103024978): glutamate receptor ionotropic, NMDA 1 [K05208]
  grin2ab (103038109): glutamate receptor ionotropic, NMDA 2A [K05209]
  grin2aa (103042056): glutamate receptor ionotropic, NMDA 2A [K05209]
  grin2bb (103024987): glutamate receptor ionotropic, NMDA 2B [K05210]
  grin2ba (103041816): glutamate receptor ionotropic, NMDA 2B [K05210]
  grin2ca (103025257): glutamate receptor ionotropic, NMDA 2C [K05211]
  grin2cb (103046826): glutamate receptor ionotropic, NMDA 2C [K05211]
  grin2da (103040794): glutamate receptor ionotropic, NMDA 2D [K05212]
  grin2db (103043141): glutamate receptor ionotropic, NMDA 2D [K05212]
  grin3a (103022487): glutamate receptor ionotropic, NMDA 3A [K05213]
  grin3bb (103032833): glutamate receptor ionotropic, NMDA 3B [K05214]
  grin3ba (103043302): glutamate receptor ionotropic, NMDA 3B [K05214]
  p2rx1 (103022360): P2X purinoceptor 1 [K05215]
  p2rx2 (103041467): P2X purinoceptor 2 [K05216]
  p2rx4a (103024165): P2X purinoceptor 4 [K05218]
  p2rx8 (103033181): P2X purinoceptor 5 [K05219]
  p2rx5 (103034935): P2X purinoceptor 5 [K05219]
  vegfab (103029257): vascular endothelial growth factor Ab isoform X1 [K05448]
  vegfaa (103035447): vascular endothelial growth factor A-A isoform X1 [K05448]
  vegfd (103030522): vascular endothelial growth factor D isoform X1 [K05449]
  vegfc (111191781): vascular endothelial growth factor C [K05449]
  pdgfc (103040737): platelet-derived growth factor C [K05450]
  pdgfd (103045444): platelet-derived growth factor D isoform X1 [K05450]
  gdnfb (103029900): glial cell line-derived neurotrophic factor [K05452]
  gdnfa (103031804): glial cell line-derived neurotrophic factor [K05452]
  hgfb (103033838): hepatocyte growth factor [K05460]
  hgfa (103045938): hepatocyte growth factor a isoform X1 [K05460]
  103026670: dopamine receptor D5 [K05840]
  drd5a (103031787): dopamine receptor D5 [K05840]
  slc8a1b (103021632): solute carrier family 8 (sodium/calcium exchanger) [K05849]
  slc8a4a (103021708): solute carrier family 8 member 4a [K05849]
  slc8a2b (103028089): solute carrier family 8 (sodium/calcium exchanger) [K05849]
  slc8a4b (103029051): solute carrier family 8 member 4b [K05849]
  slc8a1a (103029712): sodium/calcium exchanger 1a isoform X1 [K05849]
  slc8a3 (103030757): sodium/calcium exchanger 3 isoform X1 [K05849]
  slc8a2a (103046529): sodium/calcium exchanger 2a isoform X1 [K05849]
  atp2b1a (103021579): P-type Ca2+ transporter type 2B [K05850; EC 7.2.2.10]
  atp2b3a (103022925): P-type Ca2+ transporter type 2B [K05850; EC 7.2.2.10]
  atp2b3b (103024646): P-type Ca2+ transporter type 2B [K05850; EC 7.2.2.10]
  atp2b2 (103025027): P-type Ca2+ transporter type 2B [K05850; EC 7.2.2.10]
  atp2b4 (103040534): P-type Ca2+ transporter type 2B [K05850; EC 7.2.2.10]
  atp2b1b (103045095): P-type Ca2+ transporter type 2B [K05850; EC 7.2.2.10]
  pln1 (103040363): phospholamban [K05852]
  103044865: phospholamban [K05852]
  si:dkey-28b4.8 (103021660): sarcoplasmic/endoplasmic reticulum calcium ATPase 2-like [K05853; EC 7.2.2.10]
  atp2a3 (103024029): sarcoplasmic/endoplasmic reticulum calcium ATPase 1 isoform X1 [K05853; EC 7.2.2.10]
  atp2a2a (103035335): sarcoplasmic/endoplasmic reticulum calcium ATPase 2-like isoform X1 [K05853; EC 7.2.2.10]
  atp2a1l (103039228): sarcoplasmic/endoplasmic reticulum calcium ATPase 1 [K05853; EC 7.2.2.10]
  atp2a2b (103040450): sarcoplasmic/endoplasmic reticulum calcium ATPase 2 isoform X1 [K05853; EC 7.2.2.10]
  atp2a1 (103045170): sarcoplasmic/endoplasmic reticulum calcium ATPase 1-like isoform X1 [K05853; EC 7.2.2.10]
  plcd4b (103025130): 1-phosphatidylinositol 4,5-bisphosphate phosphodiesterase delta-4 [K05857; EC 3.1.4.11]
  103026030: 1-phosphatidylinositol 4,5-bisphosphate phosphodiesterase delta-3-A isoform X1 [K05857; EC 3.1.4.11]
  plcd4a (103028557): 1-phosphatidylinositol 4,5-bisphosphate phosphodiesterase delta-4 isoform X1 [K05857; EC 3.1.4.11]
  plcd1b (103041914): 1-phosphatidylinositol 4,5-bisphosphate phosphodiesterase delta-1b isoform X1 [K05857; EC 3.1.4.11]
  plcd3a (103042304): 1-phosphatidylinositol 4,5-bisphosphate phosphodiesterase delta-3-A [K05857; EC 3.1.4.11]
  plcd1a (103045272): 1-phosphatidylinositol 4,5-bisphosphate phosphodiesterase delta-1a isoform X1 [K05857; EC 3.1.4.11]
  plcd3b (103046699): 1-phosphatidylinositol 4,5-bisphosphate phosphodiesterase delta-3-A isoform X1 [K05857; EC 3.1.4.11]
  plcb1l (103021983): 1-phosphatidylinositol 4,5-bisphosphate phosphodiesterase beta-1 isoform X1 [K05858; EC 3.1.4.11]
  103022380: 1-phosphatidylinositol 4,5-bisphosphate phosphodiesterase beta-4 isoform X1 [K05858; EC 3.1.4.11]
  plcb3 (103029357): 1-phosphatidylinositol 4,5-bisphosphate phosphodiesterase beta-3 [K05858; EC 3.1.4.11]
  plcb4a (103033015): 1-phosphatidylinositol 4,5-bisphosphate phosphodiesterase beta-4 isoform X1 [K05858; EC 3.1.4.11]
  103033987: 1-phosphatidylinositol 4,5-bisphosphate phosphodiesterase beta-1 isoform X1 [K05858; EC 3.1.4.11]
  plcb2 (103041573): 1-phosphatidylinositol 4,5-bisphosphate phosphodiesterase beta-2 [K05858; EC 3.1.4.11]
  plcg2 (103036277): 1-phosphatidylinositol 4,5-bisphosphate phosphodiesterase gamma-2 [K05859; EC 3.1.4.11]
  plce1 (103036293): 1-phosphatidylinositol 4,5-bisphosphate phosphodiesterase epsilon-1 isoform X1 [K05860; EC 3.1.4.11]
  vdac1 (103024199): voltage-dependent anion-selective channel protein 1 [K05862]
  103023085: ADP/ATP translocase 2 [K05863]
  slc25a5 (103035973): ADP/ATP translocase 2 [K05863]
  slc25a4 (103040979): ADP/ATP translocase 1 [K05863]
  slc25a6 (103043313): ADP/ATP translocase 3 [K05863]
  si:dkey-251i10.1 (103047840): ADP/ATP translocase 2 [K05863]
  tnnc1b (103021519): troponin C, slow skeletal and cardiac muscles-like [K05865]
  103023479: troponin C, slow skeletal and cardiac muscles-like [K05865]
  tnnc1a (103033571): troponin C, slow skeletal and cardiac muscles [K05865]
  si:ch73-60h1.1 (103036728): calcium/calmodulin-dependent protein kinase IV [K05869; EC 2.7.11.17]
  camk4 (103044753): calcium/calmodulin-dependent protein kinase type IV [K05869; EC 2.7.11.17]
  ptk2bb (103031863): focal adhesion kinase 2 [K05871; EC 2.7.10.2]
  ptk2ba (103036889): focal adhesion kinase 2 [K05871; EC 2.7.10.2]
  ppp3r1a (103037384): calcineurin subunit B type 1 [K06268]
  ppp3r1b (103042847): calcineurin subunit B type 1b [K06268]
  111190157: uncharacterized protein LOC111190157 [K06856]
  125784505: Ig heavy chain Mem5-like [K06856]
  125784512: immunoglobulin mu heavy chain-like [K06856]
  phkb (103022572): phosphorylase kinase alpha/beta subunit [K07190]
  phka2 (103025921): phosphorylase kinase alpha/beta subunit [K07190]
  phka1a (103047792): phosphorylase kinase alpha/beta subunit [K07190]
  adcy1a (103026793): adenylate cyclase type 1 [K08041; EC 4.6.1.1]
  adcy1b (103044091): adenylate cyclase type 1b [K08041; EC 4.6.1.1]
  adcy2a (103036916): adenylate cyclase type 2 isoform X1 [K08042; EC 4.6.1.1]
  adcy2b (103043428): adenylate cyclase type 2b [K08042; EC 4.6.1.1]
  adcy3a (103027936): adenylate cyclase type 3 isoform X1 [K08043; EC 4.6.1.1]
  103034748: adenylate cyclase type 3 [K08043; EC 4.6.1.1]
  103031621: adenylate cyclase type 4 [K08044; EC 4.6.1.1]
  adcy7 (103025161): adenylate cyclase type 7 isoform X1 [K08047; EC 4.6.1.1]
  si:dkey-206f10.1 (103023616): adenylate cyclase type 8 isoform X3 [K08048; EC 4.6.1.1]
  adcy8 (103024991): adenylate cyclase type 8 isoform X1 [K08048; EC 4.6.1.1]
  si:ch211-132f19.7 (103031589): adenylate cyclase type 8 [K08048; EC 4.6.1.1]
  103022434: adenylate cyclase type 9 [K08049; EC 4.6.1.1]
  tgfa (103044858): protransforming growth factor alpha isoform X1 [K08774]
  camk1a (103032473): calcium/calmodulin-dependent protein kinase I [K08794; EC 2.7.11.17]
  camk1gb (103033882): calcium/calmodulin-dependent protein kinase I [K08794; EC 2.7.11.17]
  camk1da (103036693): calcium/calmodulin-dependent protein kinase I [K08794; EC 2.7.11.17]
  camk1b (103040946): calcium/calmodulin-dependent protein kinase I [K08794; EC 2.7.11.17]
  camk1db (103041809): calcium/calmodulin-dependent protein kinase I [K08794; EC 2.7.11.17]
  camk1ga (111195392): calcium/calmodulin-dependent protein kinase I [K08794; EC 2.7.11.17]
  ppifa (103029282): peptidyl-prolyl isomerase F (cyclophilin D) [K09565; EC 5.2.1.8]
  ppifb (103040813): peptidyl-prolyl isomerase F (cyclophilin D) [K09565; EC 5.2.1.8]
  103044421: troponin C, skeletal muscle-like [K12042]
  tnnc2.1 (103044939): troponin C, skeletal muscle [K12042]
  nos1 (103046065): nitric oxide synthase, brain [K13240; EC 1.14.13.39]
  103026958: nitric oxide synthase, inducible isoform X1 [K13241; EC 1.14.13.39]
  103031688: nitric oxide synthase, inducible [K13241; EC 1.14.13.39]
  pde1ca (103040750): calcium/calmodulin-dependent 3',5'-cyclic nucleotide phosphodiesterase [K13755; EC 3.1.4.17]
  pde1a (125804937): calcium/calmodulin-dependent 3',5'-cyclic nucleotide phosphodiesterase [K13755; EC 3.1.4.17]
  tpcn2 (103032998): two pore calcium channel protein 2 [K14077]
  vdac2 (103037680): voltage-dependent anion-selective channel protein 2 [K15040]
  103040512: voltage-dependent anion-selective channel protein 2 [K15040]
  vdac3 (103039704): voltage-dependent anion-selective channel protein 3 isoform X1 [K15041]
  zgc:56235 (103039814): voltage-dependent anion-selective channel protein 2-like [K15041]
  tfeb (103036573): transcription factor EB [K15590]
  orai1b (103031227): calcium release-activated calcium channel protein 1 [K16056]
  orai1a (103036052): calcium release-activated calcium channel protein 1 [K16056]
  orai2 (103026696): calcium release-activated calcium channel protein 2 [K16057]
  stim1a (103023547): stromal interaction molecule 1 [K16059]
  stim1b (103039423): stromal interaction molecule 1 [K16059]
  tpcn1 (103033570): two pore calcium channel protein 1 [K16896]
  103034389: nuclear factor of activated T-cells, cytoplasmic 2 [K17332]
  nfatc2a (103038616): nuclear factor of activated T-cells, cytoplasmic 2 isoform X1 [K17332]
  nfatc3a (103029075): nuclear factor of activated T-cells, cytoplasmic 3 isoform X1 [K17333]
  nfatc3b (103030248): nuclear factor of activated T-cells, cytoplasmic 3 isoform X1 [K17333]
  nfatc4 (103041608): nuclear factor of activated T-cells, cytoplasmic 4 [K17334]
  pdgfba (103037777): bromodomain-containing protein 4B isoform X1 [K17386]
  stim2b (103030125): stromal interaction molecule 2 [K18196]
  stim2a (103031161): stromal interaction molecule 2 [K18196]
  fgf1a (103027348): putative fibroblast growth factor 1 [K18496]
  fgf1b (103038135): fibroblast growth factor 1b [K18496]
  fgf2 (103037892): fibroblast growth factor 2 [K18497]
  prkcbb (103025973): protein kinase C beta type isoform X1 [K19662; EC 2.7.11.13]
  prkcba (103036012): protein kinase C, beta a isoform X1 [K19662; EC 2.7.11.13]
  prkcg (103042824): protein kinase C alpha type [K19663; EC 2.7.11.13]
  mcu (103027768): calcium uniporter protein, mitochondrial [K20858]
  103030564: fibroblast growth factor 23-like [K22428]
  fgf23 (125799130): fibroblast growth factor 23 [K22428]
  111191504: fibroblast growth factor 19-like [K22429]
  fgf21 (111193096): fibroblast growth factor 21 isoform X2 [K22429]
  fgf19 (103031426): fibroblast growth factor 19 [K22603]
  103023913: sarcolipin [K22642]
  mst1 (103025427): hepatocyte growth factor-like protein isoform X1 [K23441]
  103034202: calsequestrin 2 [K23445]
  casq2 (103036265): calsequestrin 2 [K23445]
  trdn (103033555): triadin [K23449]
  hrc (103031500): sarcoplasmic reticulum histidine-rich calcium-binding protein [K23450]
  casq1a (103024078): calsequestrin 1 [K23468]
  casq1b (103025190): calsequestrin 1 [K23468]

Name of this pathway: Calcium signaling pathway - Astyanax mexicanus (Mexican tetra)
KEGG pathway amex04020
Class: Environmental Information Processing > Signal transduction
